(R,R)-butane-2,3-diol biosynthesis in Acetobacter orleanensis

Class: Polyol metabolism. Proteins placed by automatic annotation (unreviewed entries).

Sub-pathway: (R,R)-butane-2,3-diol from pyruvate
Step 2 of 3: acetolactate decarboxylase (EC 4.1.1.5). Genes: budA (AOR01nite_21570, A0A4Y3TRP6)
  (2S)-2-acetolactate + H(+) = (R)-acetoin + CO2 [RHEA:21580]
